Organism: Floricoccus tropicus. Proteins placed by automatic annotation (unreviewed entries).

Sub-pathway: D-alanine from L-alanine
Step 1 of 1: alanine racemase (EC 5.1.1.1). Genes: BG261_02125 (A0A1E8GMC4)
  L-alanine = D-alanine [RHEA:20249]

Pathway: D-alanine biosynthesis (amino-acid biosynthesis) in Floricoccus tropicus.
